One subsystem of EMBL GEMs Bathymodiolus platifrons methanotrophic gill symbiont HPD1508 B01 01, a genome-scale metabolic model of Bathymodiolus platifrons methanotrophic gill symbiont HPD1508 B01 01: 16 reactions and 21 genes.
The model file names no subsystems; reactions are grouped by the subsystem or pathway that their identifiers have in BiGG, VMH, KEGG or MetaCyc, so a group may be only a fragment of its pathway.

- D-Glycerate 2-phosphate <-> H2O + Phosphoenolpyruvate in the cytosol. Enolase (EC 4.2.1.11), encoded by WP_087869287.1.
- ADP + H+ + Phosphoenolpyruvate -> ATP + Pyruvate in the cytosol. Pyruvate kinase (EC 2.7.1.40), encoded by WP_087869006.1 or WP_087869117.1.
- CoA + NAD+ + Pyruvate -> Acetyl-CoA + CO2 + NADH in the cytosol. Pyruvate dehydrogenase (EC 2.3.1.12), encoded by WP_087870690.1 and WP_087870691.1 and WP_087870692.1.
- ATP + D-Glucose -> ADP + D-Glucose 6-phosphate + H+ in the cytosol. Hexokinase (D-glucose:ATP) (EC 2.7.1.2), encoded by WP_087869145.1.
- D-Glucose 6-phosphate <-> D-Fructose 6-phosphate in the cytosol. Glucose-6-phosphate isomerase (EC 5.3.1.9), encoded by WP_087870464.1.
- D-Fructose 6-phosphate <-> Dihydroxyacetone + Glyceraldehyde 3-phosphate in the cytosol. Fructose 6-phosphate aldolase (EC 4.1.2), encoded by WP_087870811.1.
- Glyceraldehyde 3-phosphate + NAD+ + Phosphate <-> 3-Phospho-D-glyceroyl phosphate + H+ + NADH in the cytosol. Glyceraldehyde-3-phosphate dehydrogenase (EC 1.2.1.59), encoded by WP_087868989.1 or WP_087869086.1.
- 3-Phospho-D-glyceroyl phosphate + H+ + NADPH -> Glyceraldehyde 3-phosphate + NADP+ + Phosphate in the cytosol. Glyceraldehyde-3-phosphate dehydrogenase (NAD(P)+) (phosphorylating) (EC 1.2.1.59), encoded by WP_087868989.1.
- Dihydroxyacetone phosphate <-> Glyceraldehyde 3-phosphate in the cytosol. Triose-phosphate isomerase (EC 5.3.1.1), encoded by WP_087869682.1.
- 3-Phospho-D-glycerate + ATP <-> 3-Phospho-D-glyceroyl phosphate + ADP in the cytosol. Phosphoglycerate kinase (EC 2.7.2.3), encoded by WP_087868215.1.
- D-Glycerate 2-phosphate <-> 3-Phospho-D-glycerate in the cytosol. Phosphoglycerate mutase (EC 5.4.2.12), encoded by WP_087869522.1 or WP_087870263.1.
- Glycogen -> Branching glycogen in the cytosol. 1,4-alpha-glucan branching enzyme (glycogen -> bglycogen) (EC 2.4.1.18), encoded by WP_087868146.1.
- Branching glycogen -> Glycogen in the cytosol. Glycogen debranching enzyme (bglycogen -> glycogen) (EC 2.4.1.18), no gene assigned.
- Glycogen + Phosphate -> D-Glucose 1-phosphate in the cytosol. Glycogen phosphorylase, encoded by WP_087868146.1 or WP_087869504.1.
- ATP + D-Glucose 1-phosphate + H+ -> ADPglucose + Diphosphate in the cytosol. Glucose-1-phosphate adenylyltransferase (EC 2.7.7.27), encoded by WP_087868145.1 or WP_087869168.1.
- ADPglucose -> ADP + Glycogen + H+ in the cytosol. Glycogen synthase (ADPGlc) (EC 2.4.1.21), encoded by WP_087868147.1 or WP_087870951.1.

Subsystem: Glycolysis / Gluconeogenesis